chitin degradation II (Vibrio)

Organism: Medicago truncatula
Source: MtruncatulaCyc table of 20230103 (computationally predicted pathway/genome database)

Identifier: PWY-6902
Pathway class: Chitin Degradation; Glycan Pathways
Evidence in the reference record: computational

Summary (from the reference record of this pathway):
General Background Chitin is the second most abundant biologically produced polymer (cellulose is the most abundant). Chitin is found in the cell walls of fungi, yeast and green algae, as well as the exoskeletons of crustaceans (including planktonic types) and insects. In the marine environment chitin is an abundant polysaccharide that is a source of carbon and nitrogen for marine organisms. Its degradation by several genera of marine chitinolytic bacteria is part of the cycling of nutrients in ocean water. In addition to ocean water, chitinase genes have been identified in bacteria from freshwater and saline lakes, estuaries, and soil. Within bacteria, the ability to degrade chitin appears to be limited to the Proteobacteria, Bacteroidetes, Actinobacteria and Firmicutes (in [PMID 17933912] and reviewed in [PMID 21607543]). Some bacterial species have been shown to contain multiple chitinase genes to efficiently utilize different forms of chitin and some of its by-products [PMID 16535505]. Chitin degradation is also important in the terrestrial environment where it is degraded by chitinolytic enzymes in plants, fungi, insects and mammals, as well as other bacteria. The pathway shown here is the beginning of the chitin catabolic pathway as studied in the family Vibrionaceae (the later part of the pathway is described in chitin derivatives degradation. However, since the enzymes EC 3.2.1.14, chitinase and EC 3.2.1.52, β-N-acetylhexosaminidase are also found in many other organisms, this segment of the pathway is potentially present in a wide taxonomic range. About This Pathway The chitin catabolic pathway has been studied in species of the genus Vibrio [PMID 1761533, 11850417, 17933912, 19553519]. The proposed pathway shown here for Vibrio cholerae and Vibrio furnissii involves a core set of genes that appear to be conserved in members of the family Vibrionaceae. The predicted gene functions are based on a combination of biochemical evidence in Vibrio species, microarray expression data, experimental evidence, and bioinformatic predictions [PMID 17933912]. Overall, chitin utilization is a highly complex process that has been divided into several stages (sensing, attachment, extracellular degradation, uptake and catabolism) and involves many genes [PMID 14699052, 14983042]. The overall pathway spans the extracellular space, periplasm, and cytosol. This pathway shows reactions that can occur in the extracellular space and periplasm, as proposed and summarized in [PMID 17933912]. The cytosolic reactions are shown in pathway chitin derivatives degradation as indicated by the pathway link. Several extracellular chitinases break down the chitin polymer into chitodextrins greater than two residues in length (N-acetyl-D-glucosamine oligosaccharides, GlcNAcn) [PMID 9791107, 14983042, 16535505]. These oligosaccharides are transported into the periplasm via a specific outer membrane known as chitoporin [PMID 10913115]. Any GlcNAc monomers (N-acetyl-D-glucosamine) or GlcNAc dimers (N,N'-diacetylchitobiose) are believed to enter via nonspecific outer membrane porins (not shown) [PMID 17933912]. In the periplasm, chitodextrinases [PMID 8969204] and β-N-acetylglucosaminidases [PMID 8969205] degrade the GlcNAc oligosaccharides to monomers and dimers. The dimer (N,N'-diacetylchitobiose) is transported across the inner membrane into the cytosol by an ABC-type transporter (as shown in pathway chitin derivatives degradation) [PMID 14699052, 8969203, 17933912]. The monomer (N-acetyl-D-glucosamine) can be transported across the inner membrane into the cytosol with concomitant phosphorylation to N-acetyl-D-glucosamine 6-phosphate by a PTSGlcNAc transporter (as shown in pathway chitin derivatives degradation) [PMID 8969209, 14699052, 17933912]. The Vibrio furnissii GlcNAc/Glc PTS permease has been partially characterized [PMID 8969209]. Although not shown in this pathway, it has been suggested that because some forms of natural chitin can contain deacetylated residues (see chitin deacetylase and [PMID 16878976]) partially deacetylated chitooligosaccharides might also be found in the periplasm ([PMID 17933912]). For example, the disaccharide GlcNAc-GlcN (N-acetyl-β-D-glucosaminyl-(1→4)-D-glucosamine) was proposed to be catabolized in the periplasm by a deacetylase (VC1280) [PMID 17933912]. However, the VC1280 enzyme (see chitin oligosaccharide deacetylase) was shown by [PMID 17884842] to be secreted into the extracellular medium. It was specific for the penultimate GlcNAc moiety at the nonreducing end of chitooligosaccharides, but its action on substrate GlcNAc-GlcN was not experimentally tested. If the proposed product (GlcN)2 (chitobiose) is present in the periplasm, it could undergo PTS transport into the cytosol with concomitant phosphorylation [PMID 14983042, 17933912] as shown in pathway chitin derivatives degradation. Some other Vibrio species such as Vibrio parahaemolyticus and Vibrio alginolyticus, contain a gene that encodes an extracellular chitin disaccharide deacetylase, EC 3.5.1.105 (see chitin oligosaccharide deacetylase and chitin disaccharide deacetylase for these organisms, respectively). These enzymes hydrolyze the acetamide bond at the reducing end residue of N,N'-diacetylchitobiose (the major hydrolysis product of extracellular chitinase) to produce extracellular GlcNAc-GlcN (N-acetyl-β-D-glucosaminyl-(1→4)-D-glucosamine). This latter compound has been shown in Vibrio parahaemolyticus to be a specific inducer of chitinolytic enzyme synthesis and also a chemotactic attractant in these organisms [PMID 19553519, 21575022]. Carnivorous Plants A few plants have specialized their physiology to consume and digest insects as a source of nutrients [PMID 20009546]. Several species of carnivorous plants are known, including Nepenthes, popularly known as the pitcher plant. These plants produce pitchers, specialized morphological adaptations geared to trap, retain and digest insects [PMID 21135573]. The pitchers contain a highly acidic fluid rich in digestive enzymes. Studies have shown that when a prey is trapped the pH in the pitcher fluid drops due to the activity of proton pumps [PMID 11525511]. Several enzymes have been reported in the pitcher fluid, including β-D-xylosidase, β-1,3-glucanase and chitinases. The chitinases are essential for the degradation of the hard chitin exteriors of the insect prey [PMID 18183948].

Reactions in order:
1. chitin + H2O => 2 chitodextrin (EC 3.2.1.14; 3.2.1.14-RXN)
   enzyme: endochitinase, encoded by MtrunA17_Chr1g0149821, MtrunA17_Chr1g0189981, MtrunA17_Chr1g0202231, MtrunA17_Chr1g0202241, MtrunA17_Chr1g0202261, MtrunA17_Chr1g0202281, MtrunA17_Chr2g0297731, MtrunA17_Chr2g0297761, MtrunA17_Chr2g0297771, MtrunA17_Chr2g0297781, MtrunA17_Chr2g0297791, MtrunA17_Chr2g0297801, MtrunA17_Chr2g0297811, MtrunA17_Chr2g0300051, MtrunA17_Chr2g0300081, MtrunA17_Chr2g0300101, MtrunA17_Chr2g0300141, MtrunA17_Chr2g0300151, MtrunA17_Chr2g0300161, MtrunA17_Chr2g0300171, MtrunA17_Chr2g0300181, MtrunA17_Chr2g0303381, MtrunA17_Chr2g0303401, MtrunA17_Chr2g0327601, MtrunA17_Chr2g0327611, MtrunA17_Chr2g0329761, MtrunA17_Chr2g0329771, MtrunA17_Chr2g0329781, MtrunA17_Chr2g0329791, MtrunA17_Chr2g0331781, MtrunA17_Chr3g0140461, MtrunA17_Chr3g0140491, MtrunA17_Chr3g0145981, MtrunA17_Chr4g0030921, MtrunA17_Chr4g0065451, MtrunA17_Chr4g0065461, MtrunA17_Chr4g0065501, MtrunA17_Chr4g0065511, MtrunA17_Chr4g0065531, MtrunA17_Chr4g0066051, MtrunA17_Chr5g0413581, MtrunA17_Chr5g0418461, MtrunA17_Chr6g0459141, MtrunA17_Chr6g0481561, MtrunA17_Chr7g0240891, MtrunA17_Chr7g0270841, MtrunA17_Chr7g0274861, MtrunA17_Chr7g0275231, MtrunA17_Chr8g0350411, MtrunA17_Chr8g0350421, MtrunA17_Chr8g0350431, MtrunA17_Chr8g0350441, MtrunA17_Chr8g0350451, MtrunA17_Chr8g0350461, MtrunA17_Chr8g0350471, MtrunA17_Chr8g0350501, MtrunA17_Chr8g0350511, MtrunA17_Chr8g0350521, MtrunA17_Chr8g0350531, MtrunA17_Chr8g0350541, MtrunA17_Chr8g0350551, MtrunA17_Chr8g0361941, MtrunA17_Chr8g0370821, MtrunA17_Chr8g0370831, MtrunA17_Chr8g0370851
2. a chitodextrin [out] => a chitodextrin [in] (TRANS-RXN-323)
   no enzyme is linked to this step in the database
3. a chitodextrin + n H2O => n N,N'-diacetylchitobiose + N,N',N''-triacetylchitotriose (EC 3.2.1.202; RXN-12623)
   no enzyme is linked to this step in the database
4. N,N',N''-triacetylchitotriose + H2O => N,N'-diacetylchitobiose + N-acetyl-D-glucosamine (EC 3.2.1.52; RXN-12626)
   no enzyme is linked to this step in the database
5. N,N'-diacetylchitobiose + H2O => 2 N-acetyl-D-glucosamine (EC 3.2.1.52; RXN-12625)
   no enzyme is linked to this step in the database
   follows step 3

Genes (65): MtrunA17_Chr1g0149821, MtrunA17_Chr1g0189981, MtrunA17_Chr1g0202231, MtrunA17_Chr1g0202241, MtrunA17_Chr1g0202261, MtrunA17_Chr1g0202281, MtrunA17_Chr2g0297731, MtrunA17_Chr2g0297761, MtrunA17_Chr2g0297771, MtrunA17_Chr2g0297781, MtrunA17_Chr2g0297791, MtrunA17_Chr2g0297801, MtrunA17_Chr2g0297811, MtrunA17_Chr2g0300051, MtrunA17_Chr2g0300081, MtrunA17_Chr2g0300101, MtrunA17_Chr2g0300141, MtrunA17_Chr2g0300151, MtrunA17_Chr2g0300161, MtrunA17_Chr2g0300171, MtrunA17_Chr2g0300181, MtrunA17_Chr2g0303381, MtrunA17_Chr2g0303401, MtrunA17_Chr2g0327601, MtrunA17_Chr2g0327611, MtrunA17_Chr2g0329761, MtrunA17_Chr2g0329771, MtrunA17_Chr2g0329781, MtrunA17_Chr2g0329791, MtrunA17_Chr2g0331781, MtrunA17_Chr3g0140461, MtrunA17_Chr3g0140491, MtrunA17_Chr3g0145981, MtrunA17_Chr4g0030921, MtrunA17_Chr4g0065451, MtrunA17_Chr4g0065461, MtrunA17_Chr4g0065501, MtrunA17_Chr4g0065511, MtrunA17_Chr4g0065531, MtrunA17_Chr4g0066051, MtrunA17_Chr5g0413581, MtrunA17_Chr5g0418461, MtrunA17_Chr6g0459141, MtrunA17_Chr6g0481561, MtrunA17_Chr7g0240891, MtrunA17_Chr7g0270841, MtrunA17_Chr7g0274861, MtrunA17_Chr7g0275231, MtrunA17_Chr8g0350411, MtrunA17_Chr8g0350421, MtrunA17_Chr8g0350431, MtrunA17_Chr8g0350441, MtrunA17_Chr8g0350451, MtrunA17_Chr8g0350461, MtrunA17_Chr8g0350471, MtrunA17_Chr8g0350501, MtrunA17_Chr8g0350511, MtrunA17_Chr8g0350521, MtrunA17_Chr8g0350531, MtrunA17_Chr8g0350541, MtrunA17_Chr8g0350551, MtrunA17_Chr8g0361941, MtrunA17_Chr8g0370821, MtrunA17_Chr8g0370831, MtrunA17_Chr8g0370851
